# Arginine and proline metabolism - Saccharophagus degradans
KEGG pathway sde00330
Organism: Saccharophagus degradans (Prokaryotes > Bacteria > other Gammaproteobacteria > Saccharophagus)
Projected from a reference pathway through KEGG orthologs, so not all of it need apply to this organism.
Class: Metabolism > Amino acid metabolism

Proline biosynthesis, glutamate => proline (module M00015, complete in this genome)
Step 1: L-Glutamate => L-Glutamyl 5-phosphate. ATP + L-Glutamate <=> ADP + L-Glutamyl 5-phosphate (R00239, EC 2.7.2.11). Catalysed by glutamate 5-kinase: Sde_1011.
Step 2: L-Glutamyl 5-phosphate => L-Glutamate 5-semialdehyde. L-Glutamate 5-semialdehyde + Orthophosphate + NADP+ <=> L-Glutamyl 5-phosphate + NADPH + H+ (R03313, EC 1.2.1.41). Catalysed by glutamate-5-semialdehyde dehydrogenase: Sde_3345.
Step 3: L-Glutamate 5-semialdehyde <=> (S)-1-Pyrroline-5-carboxylate. L-Glutamate 5-semialdehyde <=> (S)-1-Pyrroline-5-carboxylate + H2O (R03314). Non-enzymatic.
Step 4: (S)-1-Pyrroline-5-carboxylate <=> L-Proline. L-Proline + NADP+ <=> (S)-1-Pyrroline-5-carboxylate + NADPH + H+ (R01251, EC 1.5.1.2). Catalysed by pyrroline-5-carboxylate reductase: Sde_3642.

Polyamine biosynthesis, arginine => agmatine => putrescine => spermidine (module M00133, partly present)
Step 1: L-Arginine => Agmatine. L-Arginine <=> Agmatine + CO2 (R00566, EC 4.1.1.19). Catalysed by arginine decarboxylase: Sde_2967; arginine decarboxylase: Sde_1598.
Step 2: Agmatine => Putrescine. Reaction R01157. No gene is listed for this step.
Step 3: New starting compound: S-Adenosyl-L-methionine => S-Adenosylmethioninamine. S-Adenosyl-L-methionine + H+ <=> S-Adenosylmethioninamine + CO2 (R00178, EC 4.1.1.50). Catalysed by S-adenosylmethionine decarboxylase: Sde_1221.
Step 4: S-Adenosylmethioninamine + Putrescine => Spermidine. S-Adenosylmethioninamine + Putrescine <=> 5'-Methylthioadenosine + Spermidine (R01920, EC 2.5.1.16). Catalysed by spermidine synthase: Sde_1222.

Further reactions
(S)-1-Pyrroline-5-carboxylate <=> L-Proline. L-Proline + NAD+ <=> (S)-1-Pyrroline-5-carboxylate + NADH + H+ (R01248, EC 1.5.1.2). Catalysed by pyrroline-5-carboxylate reductase: Sde_3642.
N-Carbamoylputrescine => Putrescine. N-Carbamoylputrescine + H2O <=> Putrescine + CO2 + Ammonia (R01152, EC 3.5.1.53). Catalysed by N-carbamoylputrescine amidase: Sde_1874.
Carboxyspermidine => Spermidine. Carboxyspermidine <=> Spermidine + CO2 (R09081, EC 4.1.1.96). Catalysed by carboxynorspermidine decarboxylase: Sde_1596.
N1-[(S)-3-amino-3-carboxypropyl]agmatine => N1-(3-Aminopropyl)agmatine. N1-[(S)-3-amino-3-carboxypropyl]agmatine <=> N1-(3-Aminopropyl)agmatine + CO2 (R13284, EC 4.1.1.127). Catalysed by carboxyaminopropylagmatine decarboxylase: Sde_1596.
L-Proline => Hydroxyproline. L-Proline + 2-Oxoglutarate + Oxygen <=> Hydroxyproline + Succinate + CO2 (R01252, EC 1.14.11.2). Catalysed by prolyl 4-hydroxylase: Sde_3700, Sde_3273.
L-1-Pyrroline-3-hydroxy-5-carboxylate => Hydroxyproline. Hydroxyproline + NAD+ <=> L-1-Pyrroline-3-hydroxy-5-carboxylate + NADH + H+ (R03291, EC 1.5.1.2). Catalysed by pyrroline-5-carboxylate reductase: Sde_3642.
L-1-Pyrroline-3-hydroxy-5-carboxylate => Hydroxyproline. Hydroxyproline + NADP+ <=> L-1-Pyrroline-3-hydroxy-5-carboxylate + NADPH + H+ (R03293, EC 1.5.1.2). Catalysed by pyrroline-5-carboxylate reductase: Sde_3642.
L-erythro-4-Hydroxyglutamate => (4R)-4-Hydroxy-2-oxoglutarate. L-erythro-4-Hydroxyglutamate + 2-Oxoglutarate <=> (4R)-4-Hydroxy-2-oxoglutarate + L-Glutamate (R05052, EC 2.6.1.1). Catalysed by aspartate aminotransferase: Sde_1232.
Peptide => L-Proline. Peptide + H2O <=> L-Proline + Peptide (R00135, EC 3.4.11.5). Catalysed by proline iminopeptidase: Sde_0552.
Carboxynorspermidine => Norspermidine. Carboxynorspermidine <=> Norspermidine + CO2 (R09082, EC 4.1.1.96). Catalysed by carboxynorspermidine decarboxylase: Sde_1596.

Modules complete in this genome
Proline biosynthesis, glutamate => proline (M00015)
